Arginine biosynthesis in Lentilactobacillus buchneri ATCC 4005

Genome GCF_018314255.1 (Bacilli); 11 of 12 orthologous groups present.

- ArgJ, Glutamate N-acetyltransferase (ornithine transacetylase) (COG1364; EC 2.3.1.1;EC 2.3.1.35): KE627_RS02975 (WP_056938793.1, 402 aa)
- ArgB, N-acetylglutamate kinase (COG0548; EC 2.7.2.8): KE627_RS02970 (WP_056938794.1, 249 aa)
- ArgC, N-acetyl-gamma-glutamylphosphate reductase (COG0002; EC 1.2.1.38): KE627_RS02980 (WP_013728548.1, 342 aa)
- ArgD, Acetylornithine aminotransferase (COG0160; EC 2.6.1.11): KE627_RS06230 (WP_056938839.1, 450 aa)
- ArgD, Acetylornithine aminotransferase (COG4992; EC 2.6.1.11;EC 2.6.1.17): KE627_RS02965 (WP_056938795.1, 387 aa)
- ArgE, Acetylornithine deacetylase (COG0624; EC 3.5.1.16): KE627_RS00630 (WP_056938746.1, 467 aa), KE627_RS03575 (WP_013728660.1, 448 aa), KE627_RS03795 (WP_056938973.1, 381 aa), KE627_RS05235 (WP_082602324.1, 418 aa), KE627_RS06085 (WP_056938847.1, 425 aa), KE627_RS06960 (WP_013728940.1, 406 aa)
- CarA, Carbamoylphosphate synthase small subunit (COG0505; EC 6.3.5.5): KE627_RS04750 (WP_211772871.1, 352 aa), KE627_RS11530 (WP_013727897.1, 363 aa)
- CarB, Carbamoylphosphate synthase large subunit (COG0458; EC 6.3.5.5): KE627_RS04755 (WP_056939184.1, 1021 aa), KE627_RS11535 (WP_013727898.1, 833 aa)
- ArgF, Ornithine carbamoyltransferase (COG0078; EC 2.1.3.3): KE627_RS07430 (WP_056939215.1, 344 aa), KE627_RS08195 (WP_056938721.1, 343 aa)
- ArgG, Argininosuccinate synthase (COG0137; EC 6.3.4.5): KE627_RS09800 (WP_056939195.1, 431 aa)
- ArgH, Argininosuccinate lyase (COG0165; EC 4.3.2.1): KE627_RS09805 (WP_013727583.1, 460 aa)
Not found in this genome: ArgA (COG1246)
